One subsystem of EMBL GEMs Massilia alkalitolerans DSM 17462, a genome-scale metabolic model of Massilia alkalitolerans DSM 17462: 3 reactions and 2 genes.
The model file names no subsystems; reactions are grouped by the subsystem or pathway that their identifiers have in BiGG, VMH, KEGG or MetaCyc, so a group may be only a fragment of its pathway.

1. Fatty acid  CoA ligase  hexadecanoate, EC 6.2.1.3
   ATP + CoA + Hexadecanoate (n-C16:0) -> AMP + Palmitoyl-CoA (n-C16:0CoA) + Diphosphate  (cytosol)
   Genes: WP_027865263.1 or WP_051306735.1

2. Fatty acid  CoA ligase  hexadecenoate
   ATP + CoA + Hexadecenoate (n-C16:1) -> AMP + Hexadecenoyl-CoA (n-C16:1CoA) + Diphosphate  (cytosol)
   Genes: WP_027865263.1 or WP_051306735.1

3. Fatty acid  CoA ligase  octadecenoate
   ATP + CoA + Octadecenoate (n-C18:1) -> AMP + Octadecenoyl-CoA (n-C18:1CoA) + Diphosphate  (cytosol)
   Genes: WP_027865263.1 or WP_051306735.1

Genes: WP_027865263.1, WP_051306735.1

Subsystem: Fatty acid activation